A KEGG organism pathway
Organism: Natronobacterium gregoryi (Prokaryotes > Archaea > Methanobacteriota > Natronobacterium)
The steps and any description are KEGG's general ones. This genome's genes are matched to them by orthology.

## Reactions
* 3-[(3aS,4S,5R,7aS)-5-Hydroxy-7a-methyl-1-oxooctahydro-1H-inden-4-yl]-3-oxopropanoyl-CoA => Acetyl-CoA + (3aS,4S,5R,7aS)-5-Hydroxy-7a-methyl-1-oxooctahydro-1H-indene-4-carboxyl-CoA. 3-[(3aS,4S,5R,7aS)-5-Hydroxy-7a-methyl-1-oxooctahydro-1H-inden-4-yl]-3-oxopropanoyl-CoA + CoA <=> (3aS,4S,5R,7aS)-5-Hydroxy-7a-methyl-1-oxooctahydro-1H-indene-4-carboxyl-CoA + Acetyl-CoA (R13479, EC 2.3.1.16). Catalysed by acetyl-CoA acyltransferase: Natgr_1273.
* 9-Carboxy-6-methyl-3,7-dioxononanoyl-CoA => Acetyl-CoA + 7-Carboxy-4-methyl-5-oxoheptanoyl-CoA. 9-Carboxy-6-methyl-3,7-dioxononanoyl-CoA + CoA <=> 7-Carboxy-4-methyl-5-oxoheptanoyl-CoA + Acetyl-CoA (R13483, EC 2.3.1.16). Catalysed by acetyl-CoA acyltransferase: Natgr_1273.
* 3,24-Dioxocholest-4-en-26-oyl-CoA => Propanoyl-CoA + 3-Oxochol-4-en-24-oyl-CoA. 3,24-Dioxocholest-4-en-26-oyl-CoA + CoA <=> 3-Oxochol-4-en-24-oyl-CoA + Propanoyl-CoA (R13467, EC 2.3.1.16). Catalysed by acetyl-CoA acyltransferase: Natgr_1273.
* 3,22-Dioxochol-4-en-24-oyl-CoA => Acetyl-CoA + 3-Oxopregnene-20-carboxyl-CoA. 3,22-Dioxochol-4-en-24-oyl-CoA + CoA <=> 3-Oxopregnene-20-carboxyl-CoA + Acetyl-CoA (R13471, EC 2.3.1.16). Catalysed by acetyl-CoA acyltransferase: Natgr_1273.

This pathway is Steroid degradation - Natronobacterium gregoryi.
KEGG pathway nge00984
Class: Metabolism > Xenobiotics biodegradation and metabolism
